Pathway: Cell cycle - Caulobacter - Marivivens sp. JLT3646
KEGG pathway don04112
Organism: Marivivens sp. JLT3646 (Prokaryotes > Bacteria > Alphaproteobacteria > Marivivens)
Projected from a reference pathway through KEGG orthologs, so not all of it need apply to this organism.
Class: Cellular Processes > Cell growth and death

## Interactions and regulation (reference wiring, genes placed by orthology)
* Key: -> activation, -| inhibition, => induced expression, =| repressed expression, --- binding, -+- dissociation, ..> indirect effect, -/- lost interaction, ... state change.
* BSK21_14820 [dnaA] => BSK21_04895 [dnaB]
* BSK21_06890 [cckA] -> BSK21_06770 [chpT] (phosphorylation)
* BSK21_06770 [chpT] -> BSK21_06930 [ctrA] (phosphorylation)
* BSK21_06930 [ctrA] => BSK21_04305 [ftsQ]; BSK21_04315 [ftsZ]; BSK21_04310 [ftsA]; BSK21_04275 [ftsW]; BSK21_04280 [murG]; BSK21_13360 [ccrM]; BSK21_09235 [flp] group (BSK21_09235 [flp], BSK21_11830 [flp], BSK21_11835 [flp], BSK21_11840 [flp]); BSK21_08685 [pleD]
* BSK21_01605 [lon]/BSK21_05605 [lon] -| BSK21_13360 [ccrM]
* the complex of clpP + BSK21_03435 [clpX] -| BSK21_06930 [ctrA]

## Genes
* BSK21_01605: TIGR02688 family protein [K01338; EC 3.4.21.53]
* BSK21_05605: endopeptidase La [K01338; EC 3.4.21.53]
* clpP (BSK21_03430): ATP-dependent Clp protease proteolytic subunit [K01358; EC 3.4.21.92]
* BSK21_14820: chromosomal replication initiation protein DnaA [K02313]
* BSK21_04895: replicative DNA helicase [K02314; EC 5.6.2.3]
* BSK21_08685: hypothetical protein [K02488; EC 2.7.7.65]
* BSK21_04280: UDP-N-acetylglucosamine--N-acetylmuramyl-(pentapeptide) pyrophosphoryl-undecaprenol N-acetylglucosamine transferase [K02563; EC 2.4.1.227]
* BSK21_09235: hypothetical protein [K02651]
* BSK21_11830: hypothetical protein [K02651]
* BSK21_11835: hypothetical protein [K02651]
* BSK21_11840: hypothetical protein [K02651]
* BSK21_04315: cell division protein FtsZ [K03531]
* BSK21_03435: ATP-dependent protease ATP-binding subunit ClpX [K03544]
* BSK21_04275: putative lipid II flippase FtsW [K03588; EC 2.4.99.28]
* BSK21_04305: cell division protein FtsQ [K03589]
* BSK21_04310: cell division protein FtsA [K03590]
* BSK21_06980: RIP metalloprotease RseP [K11749; EC 3.4.24.-]
* BSK21_13360: modification methylase [K13581; EC 2.1.1.72]
* BSK21_06930: DNA-binding response regulator [K13584]
* BSK21_06890: hypothetical protein [K13587; EC 2.7.13.3]
* BSK21_06770: hypothetical protein [K13588]
